Organism: Paranoxybacillus vitaminiphilus. Proteins placed by automatic annotation (unreviewed entries).

Other members. Genes: efp (B0I26_102335, A0A327YN27)

Pathway: polypeptide chain elongation (protein biosynthesis) in Paranoxybacillus vitaminiphilus.
